Organism: Gemmobacter megaterium. Proteins placed by automatic annotation (unreviewed entries).

Member: glucose-6-phosphate isomerase (EC 5.3.1.9). Genes: pgi (SAMN05421774_10574, A0A1N7P9F2)
  alpha-D-glucose 6-phosphate = beta-D-fructose 6-phosphate [RHEA:11816]
Member: triose-phosphate isomerase (EC 5.3.1.1). Genes: tpiA (SAMN05421774_11631, A0A1N7QMZ7)
  D-glyceraldehyde 3-phosphate = dihydroxyacetone phosphate [RHEA:18585]
Member: phosphoenolpyruvate carboxykinase (ATP) (EC 4.1.1.49). Genes: pckA (SAMN05421774_102353, A0A1N7M210)
  oxaloacetate + ATP = phosphoenolpyruvate + ADP + CO2 [RHEA:18617]
Member: pyruvate carboxylase (EC 6.4.1.1). Genes: SAMN05421774_101366 (A0A1N7KE81)
  hydrogencarbonate + pyruvate + ATP = oxaloacetate + ADP + phosphate + H(+) [RHEA:20844]

Pathway: gluconeogenesis (carbohydrate biosynthesis) in Gemmobacter megaterium.
